KBase model GCF_000316605.1, a genome-scale metabolic model of [Leptolyngbya] sp. PCC 7376: subsystems with one or two reactions
The model file names no subsystems; reactions are grouped by the subsystem or pathway that their identifiers have in BiGG, VMH, KEGG or MetaCyc, so a group may be only a fragment of its pathway.

Biosynthesis of siderophore group nonribosomal peptides
- H2O + Isochorismate => Pyruvate + 2,3-Dihydroxy-2,3-dihydrobenzoate in the cytosol. Isochorismate pyruvate-hydrolase (EC 3.3.2.1), encoded by LEPTO7376_RS19940 and LEPTO7376_RS10660 and LEPTO7376_RS20250.

(aminomethyl)phosphonate degradation
- H2O + PPi => 2 Phosphate + H+ in the cytosol. diphosphate phosphohydrolase (EC 3.6.1.1), encoded by LEPTO7376_RS05320.

Cysteine Metabolism
- H2S2O3 + O-Acetyl-L-serine + trdrd => Acetate + H+ + Sulfite + L-Cysteine + trdox in the cytosol. O3-acetyl-L-serine:thiosulfate 2-amino-2-carboxyethyltransferase (reducing, L-cysteine-forming) (EC 2.5.1.47, 2.5.1.49), encoded by LEPTO7376_RS13910.

Polycyclic aromatic hydrocarbon degradation
- NADH + O2 + 2 H+ + 1-Hydroxy-2-naphthoate => H2O + NAD + CO2 + 1,2-Naphthalenediol in the cytosol. 1-hydroxy-2-naphthoate,NADH:oxygen oxidoreductase (2-hydroxylating, decarboxylating) (EC 1.14.13.1, 1.14.13.135), encoded by LEPTO7376_RS06010.

Transport, Vacuolar
- H2O [cytosol] => H2O [extracellular space]. H2Ot5, no gene assigned.

Inositol phosphate metabolism
- H2O + Inositol 1-phosphate => Phosphate + L-Inositol in the cytosol. 1D-myo-Inositol 1-phosphate phosphohydrolase (EC 3.1.3.25), encoded by LEPTO7376_RS16620 and LEPTO7376_RS06360 and LEPTO7376_RS16795.
- H2O + Inositol 4-phosphate => Phosphate + L-Inositol in the cytosol. 1D-myo-Inositol 4-phosphate phosphohydrolase (EC 3.1.3.25), encoded by LEPTO7376_RS16620 and LEPTO7376_RS06360 and LEPTO7376_RS16795.

Purine and Pyrimidine Biosynthesis
- S-Dihydroorotate + Menaquinone 8 => Orotate + Menaquinol 8 in the cytosol. dihydroorotic acid (menaquinone-8) (EC 1.3.3.1), encoded by LEPTO7376_RS12440.

poly(ribitol phosphate) wall teichoic acid biosynthesis I (B. subtilis)
- UDP-N-acetyl-D-mannosamine + Undecaprenyl diphospho N-acetyl-glucosamine <=> UDP + N-Acetyl-beta-D-mannosaminyl-1,4-N-acetyl-D- glucosaminyldiphosphoundecaprenol in the cytosol. UDP-N-acetyl-D-mannosamine:N-acetyl-beta-D-glucosaminyldiphosphoundecaprenol beta-1,4-N-acetylmannosaminyltransferase (EC 2.4.1.187), encoded by LEPTO7376_RS01470 and LEPTO7376_RS02905.

Teichoic acid biosynthesis
- Isopentenyldiphosphate + all-trans-Hexaprenyl diphosphate => PPi + H+ + all-trans-Heptaprenyl diphosphate in the cytosol. trans-hexaprenyltranstransferase (EC 2.5.1.-, 2.5.1.30), encoded by LEPTO7376_RS12030.

superpathway of phospholipid biosynthesis I (bacteria)
- Glycerol-3-phosphate + strcoa => CoA + 1-octadecanoyl-sn-glycerol 3-phosphate in the cytosol. acyl-CoA:sn-glycerol-3-phosphate 1-O-acyltransferase (EC 2.3.1.15), encoded by LEPTO7376_RS14470 and LEPTO7376_RS15825.

Aminobenzoate degradation
- H2O + Benzamide => NH3 + Benzoate in the cytosol. Acylamide aminohydrolase (EC 3.5.1.4), encoded by LEPTO7376_RS14895.
- H2O + 4-Nitrophenyl phosphate => Phosphate + PNP in the cytosol. 4-Nitrophenyl phosphate phosphohydrolase (EC 3.1.3.1, 3.1.3.2, 3.1.3.41), encoded by LEPTO7376_RS23830 and LEPTO7376_RS12715 and LEPTO7376_RS23825 and LEPTO7376_RS17605 and LEPTO7376_RS16445 and LEPTO7376_RS16380 and LEPTO7376_RS08140 and LEPTO7376_RS23320.

Sulfur metabolism
- APS + trdrd => AMP + H+ + Sulfite + trdox in the cytosol. AMP,sulfite:thioredoxin-disulfide oxidoreductase(adenosine-5'-phosphosulfate-forming) (EC 1.8.4.10), encoded by LEPTO7376_RS14335.
- 3-phosphoadenylylsulfate + trdrd <=> Adenosine 3-5-bisphosphate + H+ + Sulfite + trdox in the cytosol. adenosine 3',5'-bisphosphate,sulfite:oxidized-thioredoxin oxidoreductase (3'-phosphoadenosine-5'-phosphosulfate -forming) (EC 1.8.4.8), encoded by LEPTO7376_RS14335.

Transport, periplasmatic
- H+ [extracellular space] + Uridine [extracellular space] <=> H+ [cytosol] + Uridine [cytosol]. Uridine permease, encoded by LEPTO7376_RS20110.

Galactose metabolism
- ATP + D-Tagatose 6-phosphate <=> ADP + H+ + D-Tagatose 1,6-biphosphate in the cytosol. ATP:D-tagatose-6-phosphate 1-phosphotransferase (EC 2.7.1.11, 2.7.1.144, 2.7.1.56), encoded by LEPTO7376_RS12055.
- UDP-glucose <=> UDP-galactose in the cytosol. UDPglucose 4-epimerase (EC 5.1.3.2), encoded by LEPTO7376_RS21335 and LEPTO7376_RS14100 and LEPTO7376_RS02670.

Lipoic acid metabolism
- ATP + Lipoate <=> PPi + Lipoyl-AMP in the cytosol. ATP:lipoate adenylyltransferase (EC 2.7.7.63), encoded by LEPTO7376_RS07200.

superoxide radicals degradation
- 2 H+ + 2 O2- => O2 + H2O2 in the cytosol. Superoxide:superoxide oxidoreductase (EC 1.15.1.1), encoded by LEPTO7376_RS00815.

superpathway of chorismate metabolism
- H2O + GTP => Formate + H+ + 7,8-Dihydroneopterin 3'-triphosphate in the cytosol. GTP 7,8-8,9-dihydrolase (EC 3.5.4.16), encoded by LEPTO7376_RS10470 and LEPTO7376_RS19760.
- 1-4-Dihydroxy-2-naphthoate + Farnesylfarnesylgeraniol => CO2 + PPi + 2-Demethylmenaquinol 8 in the cytosol. 1,4-dihydroxy-2-naphthoate octaprenyltransferase (EC 2.5.1.74), no gene assigned.

Citric Acid Cycle
- Fumarate + Menaquinol 8 <=> Succinate + Menaquinone 8 in the cytosol. fumarate reductase (EC 1.3.99.1), encoded by LEPTO7376_RS11395 or (LEPTO7376_RS21355 and LEPTO7376_RS11395).
- Fumarate + 2-Demethylmenaquinol 8 <=> Succinate + 2-Demethylmenaquinone 8 in the cytosol. fumarate reductase (EC 1.3.99.1), encoded by LEPTO7376_RS11395 or (LEPTO7376_RS21355 and LEPTO7376_RS11395).

Dioxin degradation
- NADH + O2 + 2 H+ + SALC => H2O + NAD + CO2 + Catechol in the cytosol. salicylate,NADH:oxygen oxidoreductase (1-hydroxylating, decarboxylating) (EC 1.14.13.1), encoded by LEPTO7376_RS06010.

Oxidoreduction of electron transfer metabolites
- NADH [cytosol] + 4.5 H+ [cytosol] + Ubiquinone-8 [cytosol] <=> NAD [cytosol] + 3.5 H+ [extracellular space] + Ubiquinol-8 [cytosol]. NADH dehydrogenase (ubiquinone-8 & 3.5 protons) (EC 1.6.5.3), encoded by (LEPTO7376_RS05060 and LEPTO7376_RS09390 and LEPTO7376_RS03425 and LEPTO7376_RS17215 and LEPTO7376_RS05055 and LEPTO7376_RS03855 and LEPTO7376_RS03420 and LEPTO7376_RS03415) or LEPTO7376_RS06945.

rubber biosynthesis
- Isopentenyldiphosphate + Farnesyldiphosphate => PPi + H+ + trans,trans,cis-Geranylgeranyl diphosphate in the cytosol. Farnesyl diphosphate:Isopentenyl diphosphate farnesyl cistransferase (EC 2.5.1.-), encoded by LEPTO7376_RS22540.

Lipid A-core biosynthesis (E. coli K-12)
- 3 H+ + kdo2-lipid a + ADP-L-glycero-D-manno-heptose => ADP + heptosyl-kdo2-lipidA in the cytosol. heptosyltransferase I (LPS core synthesis) (EC 2.4.-.-), no gene assigned.
- ADP-L-glycero-D-manno-heptose + heptosyl-kdo2-lipidA <=> ADP + heptosyl-heptosyl-kdo2-lipidA in the cytosol. heptosyltransferase II (LPS core synthesis) (EC 2.-.-.-), encoded by LEPTO7376_RS17480.

Alanine and Aspartate Metabolism
- H2O + FAD + H+ + D-Alanine <=> NH3 + Pyruvate + FADH2 in the cytosol. D-Amino acid dehydrogenase (EC 1.4.99.1), encoded by LEPTO7376_RS04220.

heterolactic fermentation
- NAD + 6-Phospho-D-gluconate <=> NADH + CO2 + D-Ribulose5-phosphate in the cytosol. rxn11040 (EC 1.1.1.343, 1.1.1.44), encoded by LEPTO7376_RS02105.

ATP biosynthesis
- ADP [cytosol] + Phosphate [cytosol] + 4 H+ [extracellular space] <=> H2O [cytosol] + ATP [cytosol] + 3 H+ [cytosol]. F(1)-ATPase (EC 3.6.3.14, 7.1.2.2), encoded by LEPTO7376_RS20050 and LEPTO7376_RS20045 and LEPTO7376_RS21920 and LEPTO7376_RS21925 and LEPTO7376_RS21930.

adenosylcobalamin biosynthesis II (aerobic)
- S-Adenosyl-L-methionine + UroporphyrinogenIII <=> S-Adenosyl-homocysteine + H+ + Precorrin 1 in the cytosol. S-adenosyl-L-methionine:uroporphyrinogen-III C-methyltransferase (EC 2.1.1.107), encoded by LEPTO7376_RS08590 and LEPTO7376_RS12665.
- S-Adenosyl-L-methionine + Precorrin 1 <=> S-Adenosyl-homocysteine + Precorrin 2 in the cytosol. S-adenosyl-L-methionine:precorrin-1 C-methyltransferase (EC 2.1.1.107), encoded by LEPTO7376_RS08590 and LEPTO7376_RS12665.

D-Alanine metabolism
- L-Alanine <=> D-Alanine in the cytosol. alanine racemase (EC 5.1.1.1), encoded by LEPTO7376_RS12110.
- ATP + 2 D-Alanine => ADP + Phosphate + H+ + Ala-Ala in the cytosol. D-AlanineD-Alanine ligase (ADP-forming) (EC 6.3.2.4), no gene assigned.

Butanoate metabolism
- ATP + CoA + Acetoacetate => PPi + AMP + H+ + Acetoacetyl-CoA in the cytosol. Acetoacetate:CoA ligase (AMP-forming) (EC 6.2.1.16), encoded by LEPTO7376_RS11180 and LEPTO7376_RS11190 and LEPTO7376_RS01235 and LEPTO7376_RS17280 and LEPTO7376_RS15475.

aerobic respiration I (cytochrome c)
- NADH + H+ + Ubiquinone-8 => NAD + Ubiquinol-8 in the cytosol. dihydronicotinamide adenine dinucleotide-coenzyme Q reductase (EC 1.6.5.2, 1.6.5.3, 1.6.5.9), encoded by LEPTO7376_RS01540 and LEPTO7376_RS16625.
- Succinate + Ubiquinone-8 <=> Fumarate + Ubiquinol-8 in the cytosol. fumarate reductase complex (i.e. FRD, involved in anaerobic respiration, repressed in aerobic respiration) (EC 1.3.5.1, 1.3.99.1), encoded by LEPTO7376_RS11395 or (LEPTO7376_RS21355 and LEPTO7376_RS11395).

ophiobolin F biosynthesis
- Isopentenyldiphosphate + Geranylgeranyl diphosphate => PPi + H+ + pendp in the cytosol. geranylgeranyl-diphosphate:isopentenyl-diphosphate transtransferase (EC 2.5.1.81), encoded by LEPTO7376_RS12030.

enterobacterial common antigen biosynthesis
- UDP-N-acetylglucosamine + Undecaprenylphosphate <=> UMP + Undecaprenyl diphospho N-acetyl-glucosamine in the cytosol. UDP-N-acetyl-D-glucosamine:undecaprenyl-phosphate N-acetyl-D-glucosamine phosphotransferase (EC 2.7.8.33), encoded by LEPTO7376_RS16670.

Quinone Biosynthesis
- Isopentenyldiphosphate + pendp => PPi + H+ + all-trans-Hexaprenyl diphosphate in the cytosol. PPTT (EC 2.5.1.-, 2.5.1.33), encoded by LEPTO7376_RS12030.

Selenocompound metabolism
- H2O + ATP + Selenide <=> Phosphate + AMP + 2 H+ + Selenophosphate in the cytosol. ATP:selenide, water phosphotransferase (EC 2.7.9.3), encoded by LEPTO7376_RS03610.

L-methionine salvage from L-homocysteine
- Homocysteine + S-Methyl-L-methionine <=> 2 L-Methionine + H+ in the cytosol. S-methylmethionine homocysteine transmethylase (EC 2.1.1.10), encoded by LEPTO7376_RS13580.

pyruvate to cytochrome bo oxidase electron transfer
- H2O + Pyruvate + Ubiquinone-8 => CO2 + Acetate + Ubiquinol-8 in the cytosol. pyruvic (cytochrome b1) dehydrogenase (EC 1.2.2.2, 1.2.5.1), encoded by LEPTO7376_RS11500.

long-chain fatty acid activation
- ATP + CoA + ocdca => PPi + AMP + H+ + strcoa in the cytosol. acyl-coenzyme A ligase (EC 6.2.1.3), encoded by LEPTO7376_RS11180 and LEPTO7376_RS11190 and LEPTO7376_RS01235 and LEPTO7376_RS17280 and LEPTO7376_RS15475.
- ATP + CoA + Myristic acid => PPi + AMP + H+ + Myristoyl-CoA in the cytosol. acyl-coenzyme A ligase (EC 6.2.1.3), encoded by LEPTO7376_RS11180 and LEPTO7376_RS11190 and LEPTO7376_RS01235 and LEPTO7376_RS17280 and LEPTO7376_RS15475.

Biotin metabolism
- ATP + CO2 + 7-8-Diaminononanoate => ADP + Phosphate + 3 H+ + Dethiobiotin in the cytosol. 7,8-Diaminononanoate:carbon-dioxide cyclo-ligase (EC 6.3.3.3), encoded by LEPTO7376_RS00145.
- L-Alanine + H+ + Pimeloyl-CoA => CoA + CO2 + 8-Amino-7-oxononanoate in the cytosol. 6-Carboxyhexanoyl-CoA:L-alanine C-carboxyhexanoyltransferase (decarboxylating) (EC 2.3.1.47), encoded by LEPTO7376_RS17860.

Valine, leucine, and isoleucine metabolism
- NAD + 3-Hydroxyisobutyrate <=> NADH + H+ + 3-Oxo-2-methylpropanoate in the cytosol. 3-Hydroxy-2-methylpropanoate:NAD+ oxidoreductase (EC 1.1.1.31), encoded by LEPTO7376_RS17285.
- NAD + 2-Isopropylmalate => NADH + CO2 + 4MOP in the cytosol. 3-isopropylmalate dehydrogenase, no gene assigned.

Carbon fixation pathways in prokaryotes
- Fumarate + FADH2 => FAD + Succinate + H+ in the cytosol. Succinate:(acceptor) oxidoreductase (EC 1.3.99.1), encoded by LEPTO7376_RS21355 and LEPTO7376_RS11395.

Channel-type facilitator
- H+ [extracellular space] + K+ [cytosol] <=> H+ [cytosol] + K+ [extracellular space]. potassium transport out via proton antiport (EC 2.A.37.-.-), encoded by LEPTO7376_RS18260 or LEPTO7376_RS18255.

Styrene degradation
- H2O + Acrylamide => NH3 + Acrylate in the cytosol. AMID5 (EC 3.5.1.4), encoded by LEPTO7376_RS14895.

Nucleotide Metabolism
- AMP + Triphosphate <=> ADP + PPi in the cytosol. adenylate kinase (Inorganic triphosphate), encoded by LEPTO7376_RS09200 and LEPTO7376_RS22360 and LEPTO7376_RS07395.

superpathway of histidine, purine, and pyrimidine biosynthesis
- S-Dihydroorotate + Ubiquinone-8 => Orotate + Ubiquinol-8 in the cytosol. (S)-dihydroorotate:quinone oxidoreductase (EC 1.3.3.1, 1.3.5.2), encoded by LEPTO7376_RS12440.

Transport, Outer Membrane Porin
- K+ [extracellular space] <=> K+ [cytosol]. Potassium uptake (EC 1.A.1.-.-), encoded by LEPTO7376_RS00990 and LEPTO7376_RS04130 and LEPTO7376_RS12490 and LEPTO7376_RS06130 and LEPTO7376_RS00590.

Tryptophan metabolism
- H2O + Indole-3-acetamide => NH3 + Indoleacetate in the cytosol. Indole-3-acetamide amidohydrolase (EC 3.5.1.4), encoded by LEPTO7376_RS14895.

sedoheptulose bisphosphate bypass
- ATP + Sedoheptulose7-phosphate <=> ADP + H+ + Sedoheptulose 1,7-bisphosphate in the cytosol. ATP:Sedoheptulose 7-phosphate 1-phosphotransferase (EC 2.7.1.11), encoded by LEPTO7376_RS12055.

superpathway of purine nucleotides de novo biosynthesis II
- ATP + Formate + GAR => ADP + Phosphate + H+ + N-Formyl-GAR in the cytosol. glycinamide ribonucleotide transformylase (EC 2.1.2.-), encoded by LEPTO7376_RS09930.

pentose phosphate pathway (oxidative branch) I
- NADP + D-glucose-6-phosphate <=> NADPH + H+ + 6-phospho-D-glucono-1-5-lactone in the cytosol. D-glucose-6-phosphate:NADP+ 1-oxidoreductase (EC 1.1.1.363, 1.1.1.49), encoded by LEPTO7376_RS08155.

Fatty acid activation
- ATP + CoA + octadecenoate => PPi + AMP + Octadecenoyl-CoA in the cytosol. fatty-acid--CoA ligase (octadecenoate), encoded by LEPTO7376_RS11180 and LEPTO7376_RS11190 and LEPTO7376_RS01235 and LEPTO7376_RS17280 and LEPTO7376_RS15475.

trehalose biosynthesis I
- UDP + Trehalose 6-phosphate => UDP-glucose + D-glucose-6-phosphate in the cytosol. UDPglucose:D-glucose-6-phosphate 1-alpha-D-glucosyltransferase (EC 2.4.1.15), no gene assigned.

L-leucine degradation I
- NAD + CoA + 4MOP => NADH + CO2 + Isovaleryl-CoA in the cytosol. 4-methyl-2-oxopentanoate:NAD+ oxidoreductase (CoA-mehtylpropanoylating) (EC 1.2.1.25), no gene assigned.

trehalose degradation III
- D-glucose-6-phosphate + beta-D-Glucose 1-phosphate => Phosphate + Trehalose 6-phosphate in the cytosol. trehalose 6-phosphate:phosphate b-D-glucosyltransferase (EC 2.4.1.216), no gene assigned.

Fatty acid synthesis
- 16 NADPH + 15 H+ + Acetoacetyl-ACP + 7 Malonyl-acyl-carrierprotein- => 8 H2O + 16 NADP + 7 CO2 + 7 ACP + Octadecanoyl-ACP in the cytosol. Fatty acid biosynthesis (n-C18:0), no gene assigned.

superpathway of (Kdo)2-lipid A biosynthesis
- D-Ribulose5-phosphate => D-Arabinose5-phosphate in the cytosol. D-arabinose-5-phosphate aldose-ketose-isomerase (EC 5.3.1.13), no gene assigned.

L-lysine biosynthesis I
- Pyruvate + L-Aspartate4-semialdehyde => 2 H2O + H+ + Dihydrodipicolinate in the cytosol. L-Aspartate-4-semialdehyde hydro-lyase (adding pyruvate and cyclizing) (EC 4.2.1.52), no gene assigned.

Lipids
- 12 NADPH + Acetyl-CoA + 17 H+ + 6 Malonyl-CoA => 5 H2O + 12 NADP + 7 CoA + 6 CO2 + Myristic acid in the cytosol. b-ketoacyl synthetase (n-C14:0), no gene assigned.